One subsystem of KBase model GCF_000147815.2, a genome-scale metabolic model of Streptomyces violaceusniger Tu 4113: 9 reactions and 7 genes.
The model file names no subsystems; reactions are grouped by the subsystem or pathway that their identifiers have in BiGG, VMH, KEGG or MetaCyc, so a group may be only a fragment of its pathway.

reaction | equation | compartment | EC | gene rule | PMID
D-ribulose 5-phosphate formate-lyase (L-3,4-dihydroxybutan-2-one 4-phosphate-forming) | D-Ribulose5-phosphate => Formate + H+ + 3-4-dihydroxy-2-butanone4-phosphate | cytosol | 4.1.99.12 | STRVI_RS13970 and STRVI_RS31265 | -
5-amino-6-(D-ribitylamino)uracil butanedionetransferase | 4--1-D-Ribitylamino-5-aminouracil + 3-4-dihydroxy-2-butanone4-phosphate <=> 2 H2O + Phosphate + H+ + 6-7-Dimethyl-8--1-D-ribityllumazine | cytosol | 2.5.1.78 | STRVI_RS13975 | -
6,7-Dimethyl-8-(1-D-ribityl)lumazine:6,7-dimethyl-8-(1-D-ribityl)lumazine 2,3-butanediyltransferase | H+ + 2 6-7-Dimethyl-8--1-D-ribityllumazine => Riboflavin + 4--1-D-Ribitylamino-5-aminouracil | cytosol | 2.5.1.9 | - | -
ATP:riboflavin 5'-phosphotransferase | ATP + Riboflavin <=> ADP + FMN + H+ | cytosol | 2.7.1.26 | STRVI_RS08780 | -
ATP:FMN adenylyltransferase | ATP + FMN => PPi + FAD | cytosol | 2.7.7.2 | STRVI_RS08780 | -
GTP 7,8-8,9-dihydrolase (diphosphate-forming) | 3 H2O + GTP => PPi + Formate + 3 H+ + 2,5-Diamino-6-(5'-phosphoribosylamino)-4-pyrimidineone | cytosol | 3.5.4.25 | STRVI_RS13970 and STRVI_RS31265 | -
2,5-Diamino-6-hydroxy-4-(5-phosphoribosylamino)-pyrimidine 2-aminohydrolase | H2O + H+ + 2,5-Diamino-6-(5'-phosphoribosylamino)-4-pyrimidineone => NH3 + 5-Amino-6--5-phosphoribosylaminouracil | cytosol | 3.5.4.26 | STRVI_RS35025 and STRVI_RS43095 and STRVI_RS13960 | -
5-amino-6-(5-phosphoribitylamino)uracil:NADP+ 1'-oxidoreductase | NADP + 5-Amino-6--5-phosphoribitylaminouracil <=> NADPH + H+ + 5-Amino-6--5-phosphoribosylaminouracil | cytosol | 1.1.1.193 | STRVI_RS43095 and STRVI_RS35025 and STRVI_RS13960 | -
pyrimidine phosphatase | H2O + 5-Amino-6--5-phosphoribitylaminouracil => Phosphate + 4--1-D-Ribitylamino-5-aminouracil | cytosol | 3.1.3.-, 3.1.3.104 | - | -

Subsystem: Riboflavin metabolism